MapMan bin: Protein homeostasis > protein quality control > ER Quality Control (ERQC) machinery > calnexin/calreticulin chaperone system > alpha-1,2 mannosidase (MNS)
Species: Triticum dicoccoides
Database: MapMan bin assignment (PLAZA 5.0)
Identifier: 19.1.1.1.3
Parent bin: Protein homeostasis > protein quality control > ER Quality Control (ERQC) machinery > calnexin/calreticulin chaperone system

Genes assigned to this bin (2):
- LOC119368635 (mannosyl-oligosaccharide 1,2-alpha-mannosidase MNS3-like)
- LOC119329569 (mannosyl-oligosaccharide 1,2-alpha-mannosidase MNS3-like)
